Isopentenyl diphosphate biosynthesis via DXP pathway in Bacteroides oleiciplenus YIT 12058

Class: Isoprenoid biosynthesis. Proteins placed by automatic annotation (unreviewed entries).

Sub-pathway: isopentenyl diphosphate from 1-deoxy-D-xylulose 5-phosphate
Step 1 of 6: 1-deoxy-D-xylulose-5-phosphate reductoisomerase (EC 1.1.1.267). Genes: dxr (HMPREF9447_03289, K9E2D9)
  2-C-methyl-D-erythritol 4-phosphate + NADP(+) = 1-deoxy-D-xylulose 5-phosphate + NADPH + H(+) [RHEA:13717]
Step 2 of 6: 2-C-methyl-D-erythritol 4-phosphate cytidylyltransferase (EC 2.7.7.60). Genes: ispD (HMPREF9447_02916, K9DYL2)
  2-C-methyl-D-erythritol 4-phosphate + CTP + H(+) = 4-CDP-2-C-methyl-D-erythritol + diphosphate [RHEA:13429]
Step 3 of 6: 4-(cytidine 5'-diphospho)-2-C-methyl-D-erythritol kinase (EC 2.7.1.148). Genes: ispE (HMPREF9447_00884, K9E5Q0)
  4-CDP-2-C-methyl-D-erythritol + ATP = 4-CDP-2-C-methyl-D-erythritol 2-phosphate + ADP + H(+) [RHEA:18437]
Step 4 of 6: 2-C-methyl-D-erythritol 2,4-cyclodiphosphate synthase (EC 4.6.1.12). Genes: ispF (HMPREF9447_02840, K9ELI1)
  4-CDP-2-C-methyl-D-erythritol 2-phosphate = 2-C-methyl-D-erythritol 2,4-cyclic diphosphate + CMP [RHEA:23864]
Step 5 of 6: (E)-4-hydroxy-3-methylbut-2-enyl-diphosphate synthase (flavodoxin) (EC 1.17.7.3); (E)-4-hydroxy-3-methylbut-2-enyl-diphosphate synthase (ferredoxin) (EC 1.17.7.1). Genes: ispG (HMPREF9447_05111, K9E9N1)
  (2E)-4-hydroxy-3-methylbut-2-enyl diphosphate + oxidized [flavodoxin] + H2O + 2 H(+) = 2-C-methyl-D-erythritol 2,4-cyclic diphosphate + reduced [flavodoxin] [RHEA:43604]
  (2E)-4-hydroxy-3-methylbut-2-enyl diphosphate + 2 oxidized [2Fe-2S]-[ferredoxin] + H2O = 2-C-methyl-D-erythritol 2,4-cyclic diphosphate + 2 reduced [2Fe-2S]-[ferredoxin] + H(+) [RHEA:26119]
Step 6 of 6: 4-hydroxy-3-methylbut-2-enyl diphosphate reductase (EC 1.17.7.4). Genes: ispH (HMPREF9447_03180, K9EFM6)
  isopentenyl diphosphate + 2 oxidized [2Fe-2S]-[ferredoxin] + H2O = (2E)-4-hydroxy-3-methylbut-2-enyl diphosphate + 2 reduced [2Fe-2S]-[ferredoxin] + 2 H(+) [RHEA:24488]
  dimethylallyl diphosphate + 2 oxidized [2Fe-2S]-[ferredoxin] + H2O = (2E)-4-hydroxy-3-methylbut-2-enyl diphosphate + 2 reduced [2Fe-2S]-[ferredoxin] + 2 H(+) [RHEA:24825]
